Fatty acids biosynthesis in Spiribacter salinus M19-40

Genome GCF_000319575.2 (Gammaproteobacteria); 13 of 15 orthologous groups present.

- AccA, Acetyl-CoA carboxylase alpha subunit (COG0825; EC 6.4.1.2): SPISAL_RS04510 (WP_016353285.1, 318 aa)
- AccB, Biotin carboxyl carrier protein (COG0511): SPISAL_RS00605 (WP_016352529.1, 150 aa)
- AccC, Biotin carboxylase (COG0439; EC 6.3.4.14): SPISAL_RS00600 (WP_016352528.1, 447 aa), SPISAL_RS03885 (WP_016353162.1, 431 aa)
- AccD, Acetyl-CoA carboxylase beta subunit (COG0777; EC 6.4.1.2): SPISAL_RS06540 (WP_016353690.1, 299 aa)
- FabD, Malonyl CoA-acyl carrier protein transacylase (COG0331; EC 2.3.1.39): SPISAL_RS04160 (WP_016353215.1, 315 aa)
- FabH, 3-oxoacyl-[acyl-carrier-protein] synthase III (COG0332; EC 2.3.1.41;EC 2.3.1.180): SPISAL_RS00195 (WP_016352448.1, 331 aa), SPISAL_RS04165 (WP_016353216.1, 323 aa)
- FabG, 3-oxoacyl-[acyl-carrier-protein] reductase (COG1028; EC 1.1.1.100): SPISAL_RS02150 (WP_016352833.1, 248 aa), SPISAL_RS03375 (WP_016353065.1, 253 aa), SPISAL_RS03790 (WP_016353144.1, 240 aa), SPISAL_RS04050 (WP_016353193.1, 235 aa), SPISAL_RS04155 (WP_016353214.1, 247 aa), SPISAL_RS04700 (WP_016353323.1, 243 aa), SPISAL_RS06175 (WP_016353617.1, 255 aa), SPISAL_RS08515 (WP_016354071.1, 246 aa)
- FabA, 3-hydroxymyristoyl/3-hydroxydecanoyl-[acyl carrier protein] dehydratase (COG0764; EC 4.2.1.59): SPISAL_RS04060 (WP_016353195.1, 172 aa), SPISAL_RS04535 (WP_016353290.1, 155 aa)
- FabI, Enoyl-[acyl-carrier-protein] reductase (COG0623; EC 1.3.1.9): SPISAL_RS02910 (WP_016352976.1, 265 aa)
- FabB, 3-oxoacyl-[acyl-carrier-protein] synthase (COG0304; EC 2.3.1.41): SPISAL_RS04055 (WP_016353194.1, 407 aa), SPISAL_RS04145 (WP_016353212.1, 414 aa)
- PaaJ, Acetyl-CoA acetyltransferase (COG0183; EC 2.3.1.9): SPISAL_RS02140 (WP_016352831.1, 392 aa)
- CaiD, Enoyl-CoA hydratase/carnithine racemase (COG1024; EC 4.2.1.17;EC 4.2.1.149): SPISAL_RS05145 (WP_016353414.1, 272 aa)
- AcpP, Acyl carrier protein (COG0236): SPISAL_RS04150 (WP_016353213.1, 79 aa), SPISAL_RS07430 (WP_016353864.1, 871 aa)
Not found in this genome: FadB (COG1250), CaiA (COG1960)
